KDO(2)-lipid A biosynthesis in Glaesserella australis

Class: Glycolipid biosynthesis. Proteins placed by automatic annotation (unreviewed entries).

Sub-pathway: KDO(2)-lipid A from CMP-3-deoxy-D-manno-octulosonate and lipid IV(A)
Step 3 of 4: Kdo2-lipid IVA acyltransferase (EC 2.3.1.241). Genes: lpxL (C5N92_08360, A0A328BX53)
  an alpha-Kdo-(2->4)-alpha-Kdo-(2->6)-lipid IVA + a fatty acyl-[ACP] = an alpha-Kdo-(2->4)-alpha-Kdo-(2->6)-(acyl)-lipid IVA + holo-[ACP] [RHEA:69396]
Step 4 of 4: acyl-Kdo2-lipid IVA acyltransferase (EC 2.3.1.243). Genes: msbB (C5N92_07345, A0A328C072)
  an alpha-Kdo-(2->4)-alpha-Kdo-(2->6)-(acyl)-lipid IVA + a fatty acyl-[ACP] = an alpha-Kdo-(2->4)-alpha-Kdo-(2->6)-lipid A + holo-[ACP] [RHEA:69400]

Not placed at a step:
Other members. Genes: acpP (C5N92_05310, A0A328BZI5)
